NAD biosynthesis in Litorilituus sediminis JCM 17549

Genome GCF_004295665.1 (Gammaproteobacteria); 6 of 9 orthologous groups present.

- NadB, Aspartate oxidase (COG0029; EC 1.4.3.16): EMK97_RS15825 (WP_130603758.1, 535 aa)
  L-aspartate + O2 = iminosuccinate + H2O2
- NadA, Quinolinate synthase (COG0379; EC 2.5.1.72): EMK97_RS04825 (WP_130599932.1, 346 aa)
  iminosuccinate + dihydroxyacetone phosphate = quinolinate + phosphate + 2 H2O + H(+)
- NadC, Nicotinate-nucleotide pyrophosphorylase (COG0157; EC 2.4.2.19): EMK97_RS10265 (WP_130601852.1, 298 aa)
  nicotinate beta-D-ribonucleotide + CO2 + diphosphate = quinolinate + 5-phospho-alpha-D-ribose 1-diphosphate + 2 H(+)
- NadD, Nicotinate mononucleotide adenylyltransferase (COG1057; EC 2.7.7.18): EMK97_RS04935 (WP_130599966.1, 225 aa)
  nicotinate beta-D-ribonucleotide + ATP + H(+) = deamido-NAD(+) + diphosphate
- NadE, NAD+ synthase (COG0171; EC 6.3.1.5): EMK97_RS06200 (WP_130600419.1, 284 aa)
  deamido-NAD(+) + NH4(+) + ATP = AMP + diphosphate + NAD(+) + H(+)
- PncC, Nicotinamide mononucleotide deamidase (COG1546; EC 3.5.1.42): EMK97_RS17885 (WP_130604134.1, 435 aa)
  beta-nicotinamide D-ribonucleotide + H2O = nicotinate beta-D-ribonucleotide + NH4(+)
Not found in this genome: PncB (COG1488), NadR (COG1056), NadR3 (COG3172)
